Protein homeostasis > protein quality control > mitochondrial Hsp70 chaperone system > chaperone (mtHsc70)
Brassica napus, MapMan bin assignment (PLAZA 5.0)

Identifier: 19.1.3.1
Parent bin: Protein homeostasis > protein quality control > mitochondrial Hsp70 chaperone system

Genes assigned to this bin (8):
- A01p01140
- A02p00040
- A03p04190
- A08p22930
- C01p01280
- C02p03940
- C03p04640
- C03p78930
